phaeogem Hapterophycus canaliculatus MALE: norspermidine biosynthesis
Organism: Hapterophycus canaliculatus
3 reactions and 16 genes.

- H+ + L-2,4-diaminobutanoate => propane-1,3-diamine + CO2 in the cytosol. L-2,4-diaminobutanoate carboxy-lyase, encoded by H_canaliculatus_M_contigs18104_1_1.
- L-aspartate 4-semialdehyde + phosphate + NADP+ <=> L-aspartyl-4-phosphate + NADPH + H+ in the cytosol. L-Aspartate-4-semialdehyde:NADP+ oxidoreductase (phosphorylating), encoded by H_canaliculatus_M_contigs12125_1_1 and H_canaliculatus_M_contigs62937_1_1.
- L-aspartate + ATP => L-aspartyl-4-phosphate + ADP in the cytosol. ATP:L-aspartate 4-phosphotransferase, encoded by (H_canaliculatus_M_contigs30535_1_1) or (H_canaliculatus_M_contigs49947_1_1) or (H_canaliculatus_M_contigs6134_1_1 and H_canaliculatus_M_contigs14322_1_1 and H_canaliculatus_M_contigs38485_1_1 and H_canaliculatus_M_contigs24985_1_1) or (H_canaliculatus_M_contigs43503_1_1) or (H_canaliculatus_M_contigs7106_2_1) or (H_canaliculatus_M_contigs24985_1_1) or (H_canaliculatus_M_contigs13398_1_2) or (H_canaliculatus_M_contigs14322_1_1 and H_canaliculatus_M_contigs24985_1_1 and H_canaliculatus_M_contigs38485_1_1) or (H_canaliculatus_M_contigs50541_1_1) or (H_canaliculatus_M_contigs14322_1_1) or (H_canaliculatus_M_contigs14322_1_1 and H_canaliculatus_M_contigs24985_1_1) or (H_canaliculatus_M_contigs6134_1_1) or (H_canaliculatus_M_contigs49592_1_1) or (H_canaliculatus_M_contigs37807_1_1) or (H_canaliculatus_M_contigs65322_1_1).

Genes: H_canaliculatus_M_contigs18104_1_1, H_canaliculatus_M_contigs12125_1_1, H_canaliculatus_M_contigs62937_1_1, H_canaliculatus_M_contigs30535_1_1, H_canaliculatus_M_contigs49947_1_1, H_canaliculatus_M_contigs6134_1_1, H_canaliculatus_M_contigs14322_1_1, H_canaliculatus_M_contigs38485_1_1, H_canaliculatus_M_contigs24985_1_1, H_canaliculatus_M_contigs43503_1_1, H_canaliculatus_M_contigs7106_2_1, H_canaliculatus_M_contigs13398_1_2, H_canaliculatus_M_contigs50541_1_1, H_canaliculatus_M_contigs49592_1_1, H_canaliculatus_M_contigs37807_1_1, H_canaliculatus_M_contigs65322_1_1